Organism: Homo sapiens

Components:
HYAL1 (Hyaluronidase-1, UniProt Q12794)
ACSL6 (Long-chain-fatty-acid--CoA ligase 6, UniProt Q9UKU0)

hu.MAP: huMAP3_06924.1
Evidence: machine learning method evidence used in automatic assertion (ECO:0008004)

Complex: Predicted complex ACSL6-HYAL1
Complex Portal accession: CPX-17720